MapMan bin: RNA biosynthesis > RNA polymerase II-dependent transcription > transcription co-activation > TAF module shared with SAGA/TFIId complexes > component TAF5
Species: Zea mays
Database: MapMan bin assignment (PLAZA 5.0)
Identifier: 15.3.4.1.1
Parent bin: RNA biosynthesis > RNA polymerase II-dependent transcription > transcription co-activation > TAF module shared with SAGA/TFIId complexes

Genes assigned to this bin (2):
- LOC100501797 (uncharacterized LOC100501797)
- Zm00001eb259920
